Organism: Ferroplasma acidiphilum. Proteins placed by automatic annotation (unreviewed entries).

Other members. Genes: glyA (FAD_1713, A0A1V0N5Z3)

Pathway: glycine biosynthesis (amino-acid biosynthesis) in Ferroplasma acidiphilum.
